A KEGG organism pathway
Organism: Myroides profundi (Prokaryotes > Bacteria > Bacteroidota > Myroides)
Derived from the reference map by orthology, which does not show that the pathway is active here.

## Reaction sequence 1 (genes listed for only part of it)
Step 1: L-Glutamate => N-Acetyl-L-glutamate. Reaction R00259. No gene is listed for this step.
Step 2: N-Acetyl-L-glutamate => N-Acetyl-L-glutamate 5-phosphate. ATP + N-Acetyl-L-glutamate <=> ADP + N-Acetyl-L-glutamate 5-phosphate (R02649, EC 2.7.2.8). Catalysed by acetylglutamate kinase: MPR_3622.
Step 3: N-Acetyl-L-glutamate 5-phosphate => N-Acetyl-L-glutamate 5-semialdehyde. N-Acetyl-L-glutamate 5-semialdehyde + Orthophosphate + NADP+ <=> N-Acetyl-L-glutamate 5-phosphate + NADPH + H+ (R03443, EC 1.2.1.38). Catalysed by N-acetyl-gamma-glutamyl-phosphate reductase: MPR_3625.
Step 4: N-Acetyl-L-glutamate 5-semialdehyde => N-Acetylornithine. N-Acetylornithine + 2-Oxoglutarate <=> N-Acetyl-L-glutamate 5-semialdehyde + L-Glutamate (R02283, EC 2.6.1.11). Catalysed by acetylornithine/N-succinyldiaminopimelate aminotransferase: MPR_3624, MPR_1130.
Step 5: N-Acetylornithine + Carbamoyl phosphate => N-Acetyl-L-citrulline. Reaction R07245. No gene is listed for this step.
Step 6: N-Acetyl-L-citrulline => L-Citrulline. N-Acetyl-L-citrulline + H2O <=> Acetate + L-Citrulline (R09107, EC 3.5.1.16). Catalysed by acetylornithine deacetylase: MPR_3621.
Step 7: L-Citrulline + L-Aspartate => N-(L-Arginino)succinate. ATP + L-Citrulline + L-Aspartate <=> AMP + Diphosphate + N-(L-Arginino)succinate (R01954, EC 6.3.4.5). Catalysed by argininosuccinate synthase: MPR_3626.
Step 8: N-(L-Arginino)succinate => L-Arginine + Fumarate. N-(L-Arginino)succinate <=> Fumarate + L-Arginine (R01086, EC 4.3.2.1). Catalysed by argininosuccinate lyase: MPR_3620.

## Reaction sequence 2 (genes listed for only part of it)
Step 1: Ammonia => L-Glutamine. ATP + L-Glutamate + Ammonia <=> ADP + Orthophosphate + L-Glutamine (R00253, EC 6.3.1.2). Catalysed by glutamine synthetase: MPR_1727.
Step 2: L-Glutamine => Carbamoyl phosphate. 2 ATP + L-Glutamine + HCO3- + H2O <=> 2 ADP + Orthophosphate + L-Glutamate + Carbamoyl phosphate (R00575, EC 6.3.5.5). Catalysed by carbamoyl-phosphate synthase large subunit: MPR_0930, MPR_2129; carbamoyl-phosphate synthase small subunit: MPR_3097.
Step 3: Carbamoyl phosphate => L-Citrulline. Reaction R01398. No gene is listed for this step.
Step 4: L-Citrulline => N-(L-Arginino)succinate. Reaction R01954 (MPR_3626), as in step 7 of reaction sequence 1.
Step 5: N-(L-Arginino)succinate => L-Arginine. Reaction R01086 (MPR_3620), as in step 8 of reaction sequence 1.
Step 6: L-Arginine => CO2 + Ammonia. Reaction R13308. No gene is listed for this step.

## Further reactions
  N-Acetylornithine => L-Ornithine. N-Acetylornithine + H2O <=> Acetate + L-Ornithine (R00669, EC 3.5.1.16). Catalysed by acetylornithine deacetylase: MPR_3621.
  L-Glutamine => Ammonia. L-Glutamine + H2O <=> L-Glutamate + Ammonia (R00256, EC 3.5.1.2, 6.3.5.5). Catalysed by glutaminase: MPR_2790; carbamoyl-phosphate synthase large subunit: MPR_0930, MPR_2129; carbamoyl-phosphate synthase small subunit: MPR_3097.
  Urea => Ammonia + HCO3-. Urea + 2 H2O <=> HCO3- + 2 Ammonia (R13420, EC 3.5.1.5). Catalysed by urease subunit alpha: MPR_2286; urease subunit beta: MPR_2287; urease subunit gamma: MPR_2288.
  2-Oxoglutarate => L-Glutamate. L-Aspartate + 2-Oxoglutarate <=> Oxaloacetate + L-Glutamate (R00355, EC 2.6.1.1). Catalysed by aspartate aminotransferase: MPR_0429, MPR_2555.

Name of this pathway: Arginine biosynthesis - Myroides profundi
KEGG pathway mpw00220
Class: Metabolism > Amino acid metabolism
